A KEGG organism pathway
Organism: Pyrobaculum sp. WP30 (Prokaryotes > Archaea > Thermoproteota > Pyrobaculum)
Projected from a reference pathway through KEGG orthologs, so not all of it need apply to this organism.

[Reactions]
* L-Glutamate => 2-Oxoglutarate. L-Glutamate + NAD+ + H2O <=> 2-Oxoglutarate + Ammonia + NADH + H+ (R00243, EC 1.4.1.2). Catalysed by glutamate dehydrogenase: PYWP30_01380.
* Taurine => 5-L-Glutamyl-taurine. (5-L-Glutamyl)-peptide + Taurine <=> Peptide + 5-L-Glutamyl-taurine (R01687, EC 2.3.2.2). Catalysed by gamma-glutamyltranspeptidase / glutathione hydrolase: PYWP30_01611.

This pathway is Taurine and hypotaurine metabolism - Pyrobaculum sp. WP30.
KEGG pathway pyw00430
Class: Metabolism > Metabolism of other amino acids
